Nitrate reduction (assimilation) in Methyloprofundus sedimenti

Class: Nitrogen metabolism. Proteins placed by automatic annotation (unreviewed entries).

Other members. Genes: AU255_05960 (A0A1V8M767)
